UMP biosynthesis via salvage pathway in Streptomyces xanthii

Class: Pyrimidine metabolism. Proteins placed by automatic annotation (unreviewed entries).

Sub-pathway: UMP from uracil
Step 1 of 1: uracil phosphoribosyltransferase (EC 2.4.2.9). Genes: upp (IAG42_17125, A0A7H1B8U6)
  UMP + diphosphate = 5-phospho-alpha-D-ribose 1-diphosphate + uracil [RHEA:13017]
